EMBL GEMs Mucilaginibacter mallensis MP1X4: Glycine, serine, alanine, and threonine metabolism
Organism: Mucilaginibacter mallensis MP1X4
3 reactions and 2 genes.
The model file names no subsystems; reactions are grouped by the subsystem or pathway that their identifiers have in BiGG, VMH, KEGG or MetaCyc, so a group may be only a fragment of its pathway.

1. Glycine C acetyltransferase  irreversible, EC 2.3.1.37
   L-2-Amino-3-oxobutanoate + Coenzyme A => Acetyl-CoA + Glycine  (cytosol)
   Genes: WP_091377967.1

2. L-allo-Threonine Aldolase, EC 4.1.2.5
   L-Allo-threonine => Acetaldehyde + Glycine  (cytosol)
   Genes: WP_091368327.1

3. Threonine aldolase, EC 4.1.2.5
   L-Threonine => Acetaldehyde + Glycine  (cytosol)
   Genes: WP_091368327.1